Organism: Petunia axillaris
Source: MapMan bin assignment (PLAZA 5.0)

Genes assigned to this bin (2):
- Peaxi162Scf00129g01227
- Peaxi162Scf00320g00620

MapMan bin: Protein biosynthesis > organelle machinery > peptide deformylation > formylmethionine deformylase (PDF)
Identifier: 17.7.6.1
Parent bin: Protein biosynthesis > organelle machinery > peptide deformylation
